Organism: Halococcus morrhuae DSM 1307. Proteins placed by automatic annotation (unreviewed entries).

Member: trehalose-phosphatase (EC 3.1.3.12). Genes: C448_01744 (M0MZC3)
  alpha,alpha-trehalose 6-phosphate + H2O = alpha,alpha-trehalose + phosphate [RHEA:23420]

Pathway: trehalose biosynthesis (glycan biosynthesis) in Halococcus morrhuae DSM 1307.
